# Cobalamin transport and metabolism - Mycolicibacterium psychrotolerans
KEGG pathway mpsc04980
Organism: Mycolicibacterium psychrotolerans (Prokaryotes > Bacteria > Actinomycetota > Mycolicibacterium)
The steps and any description are KEGG's general ones. This genome's genes are matched to them by orthology.
Class: Organismal Systems > Digestive system

## Interactions and regulation (reference wiring, genes placed by orthology)
- Key: -> activation, -| inhibition, => induced expression, =| repressed expression, --- binding, -+- dissociation, ..> indirect effect, -/- lost interaction, ... state change.
- MPSYJ_25080 [MMAB] -> Cob(II)alamin (binding/association)
- Cobamide coenzyme -> mutA/MPSYJ_39290 [MUT]
- Cobamide coenzyme --- MPSYJ_25700 [MMAA]/MPSYJ_39280 [MMAA]
- MPSYJ_25700 [MMAA]/MPSYJ_39280 [MMAA] --- mutA/MPSYJ_39290 [MUT]

## Genes
- MPSYJ_25080: cob(I)yrinic acid a,c-diamide adenosyltransferase [K00798; EC 2.5.1.17]
- MPSYJ_25700: LAO/AO transport system ATPase [K07588; EC 3.6.5.-]
- MPSYJ_39280: ATPase/protein kinase [K07588; EC 3.6.5.-]
- MPSYJ_39290: methylmalonyl-CoA mutase [K01847; EC 5.4.99.2]
- mutA (MPSYJ_39300): methylmalonyl-CoA mutase small subunit [K01847; EC 5.4.99.2]
- metH (MPSYJ_32190): methionine synthase [K00548; EC 2.1.1.13]
